Organism: Fusarium tricinctum. Proteins placed by automatic annotation (unreviewed entries).

Sub-pathway: L-ornithine and urea from L-arginine
Step 1 of 1: arginase (EC 3.5.3.1). Genes: BKA59DRAFT_65771 (A0A8K0SBJ3)
  L-arginine + H2O = urea + L-ornithine [RHEA:20569]

Pathway: urea cycle (nitrogen metabolism) in Fusarium tricinctum.
